Hydrogen sulfide biosynthesis in Guillardia theta CCMP2712

Class: Sulfur metabolism. Proteins placed by automatic annotation (unreviewed entries).

Sub-pathway: sulfite from sulfate
Step 2 of 3: adenylyl-sulfate kinase (EC 2.7.1.25). Genes: GUITHDRAFT_65136 (L1JW58)
  adenosine 5'-phosphosulfate + ATP = 3'-phosphoadenylyl sulfate + ADP + H(+) [RHEA:24152]
